Betaine biosynthesis via choline pathway in Tyrannus savana

Class: Amine and polyamine biosynthesis. Proteins placed by automatic annotation (unreviewed entries).

Sub-pathway: betaine aldehyde from choline (cytochrome c reductase route)
Step 1 of 1: choline dehydrogenase (EC 1.1.99.1). Genes: Chdh (TYRSAV_R07073, A0A7L0Y2G5)
  choline + A = betaine aldehyde + AH2 [RHEA:17433]
